Tetrahydrofolate interconversion in Thermocrinis albus DSM 14484

Class: One-carbon metabolism. Proteins placed by automatic annotation (unreviewed entries).

Member: glycine hydroxymethyltransferase (EC 2.1.2.1). Genes: glyA (Thal_0446, D3SPJ3)
  (6R)-5,10-methylene-5,6,7,8-tetrahydrofolate + glycine + H2O = (6S)-5,6,7,8-tetrahydrofolate + L-serine [RHEA:15481]
Member: methylenetetrahydrofolate reductase (NADH) (EC 1.5.1.54); methylenetetrahydrofolate reductase [NAD(P)H] (EC 1.5.1.20). Genes: Thal_0525 (D3SPS2)
  (6S)-5-methyl-5,6,7,8-tetrahydrofolate + NAD(+) = (6R)-5,10-methylene-5,6,7,8-tetrahydrofolate + NADH + H(+) [RHEA:19821]
Member: methenyltetrahydrofolate cyclohydrolase (EC 3.5.4.9); methylenetetrahydrofolate dehydrogenase (NADP(+)) (EC 1.5.1.5). Genes: folD (Thal_0342, D3SP90)
  (6R)-5,10-methenyltetrahydrofolate + H2O = (6R)-10-formyltetrahydrofolate + H(+) [RHEA:23700]
  (6R)-5,10-methylene-5,6,7,8-tetrahydrofolate + NADP(+) = (6R)-5,10-methenyltetrahydrofolate + NADPH [RHEA:22812]
